A KEGG organism pathway
Organism: Corynebacterium auriscanis (Prokaryotes > Bacteria > Actinomycetota > Corynebacterium)
Projected from a reference pathway through KEGG orthologs, so not all of it need apply to this organism.
Only part of this genome's gene assignments is listed here.

[Genes]
- ligA (CAURIC_07130): DNA ligase (NAD+) [K01972; EC 6.5.1.2]
- dnaE1 (CAURIC_04255): DNA polymerase III subunit alpha [K02337; EC 2.7.7.7]
- dnaN (CAURIC_00010): DNA polymerase III subunit beta [K02338; EC 2.7.7.7]
- CAURIC_03400: hypothetical protein [K02340; EC 2.7.7.7]
- dnaX1 (CAURIC_10465): DNA polymerase III subunit delta' [K02341; EC 2.7.7.7]
- CAURIC_10775: DNA polymerase III subunit epsilon [K02342; EC 2.7.7.7]
- dnaX2 (CAURIC_10810): DNA polymerase III subunit gamma/tau [K02343; EC 2.7.7.7]
- ssb1 (CAURIC_03180): single-strand DNA-binding protein [K03111]
- ssb2 (CAURIC_11205): single-strand DNA-binding protein [K03111]
- xseA (CAURIC_07705): exodeoxyribonuclease VII large subunit [K03601; EC 3.1.11.6]
- uvrD1 (CAURIC_08710): ATP-dependent DNA helicase UvrD/PcrA/SRS2 [K03657; EC 5.6.2.4]
- uvrD2 (CAURIC_08785): ATP-dependent DNA helicase UvrD/PcrA/SRS2 [K03657; EC 5.6.2.4]
- uvrD3 (CAURIC_08795): ATP-dependent DNA helicase UvrD/PcrA/SRS2 [K03657; EC 5.6.2.4]

The pathway described above: Mismatch repair - Corynebacterium auriscanis
KEGG pathway caus03430
Class: Genetic Information Processing > Replication and repair
